# Cell cycle organisation > mitosis and meiosis > meiotic recombination > meiotic crossover > class II interference-insensitive crossover pathway > MUS81-dependent pathway > MUS81-EME1 Holliday junction cleavage heterodimer > component EME1

Organism: Brassica oleracea
Source: MapMan bin assignment (PLAZA 5.0)

Genes assigned to this bin (3):
- BolC4t26687H
- BolC7t42688H
- BolC8t51659H

Identifier: 13.3.5.5.2.1.1.2
Parent bin: Cell cycle organisation > mitosis and meiosis > meiotic recombination > meiotic crossover > class II interference-insensitive crossover pathway > MUS81-dependent pathway > MUS81-EME1 Holliday junction cleavage heterodimer
